L-lysine degradation via saccharopine pathway in Pectobacterium parmentieri

Class: Amino-acid degradation. Proteins placed by automatic annotation (unreviewed entries).

Sub-pathway: glutaryl-CoA from L-lysine
Step 6 of 6: dihydrolipoyllysine-residue succinyltransferase (EC 2.3.1.61). Genes: W5S_3090 (A0A0H3I8G7)
  N(6)-[(R)-dihydrolipoyl]-L-lysyl-[protein] + succinyl-CoA = N(6)-[(R)-S(8)-succinyldihydrolipoyl]-L-lysyl-[protein] + CoA [RHEA:15213]
